CTP biosynthesis via de novo pathway in Desulfosarcina alkanivorans

Class: Pyrimidine metabolism. Proteins placed by automatic annotation (unreviewed entries).

Sub-pathway: UDP from UMP (UMPK route)
Step 1 of 1: UMP kinase (EC 2.7.4.22). Genes: pyrH (DSCA_64750, A0A5K7YVV6)
  UMP + ATP = UDP + ADP [RHEA:24400]

Sub-pathway: CTP from UDP
Step 2 of 2: CTP synthase (glutamine hydrolyzing) (EC 6.3.4.2). Genes: pyrG (DSCA_55010, A0A5K7YWU9)
  UTP + L-glutamine + ATP + H2O = CTP + L-glutamate + ADP + phosphate + 2 H(+) [RHEA:26426]
  L-glutamine + H2O = L-glutamate + NH4(+) [RHEA:15889]
  UTP + NH4(+) + ATP = CTP + ADP + phosphate + 2 H(+) [RHEA:16597]
